A KEGG organism pathway
Organism: Aptenodytes forsteri (emperor penguin) (Eukaryotes > Animals > Birds > other Neoaves)
Genes are placed on KEGG's reference pathway by orthology. The organism may not use every step.
Only part of this genome's gene assignments is listed here.

Reaction sequence 1 (genes listed for only part of it):
1) Heparan sulfate <=> (GlcA)2 (GlcN)1 (GlcNAc)1 (LIdoA)1 (S)4. Heparan sulfate + H2O <=> Heparan sulfate + G13034 (R07811, EC 3.2.1.166, 3.2.1.-). Catalysed by heparanase: HPSE (103899753); heparanase 2: HPSE2 (103897860).
2) (GlcA)2 (GlcN)1 (GlcNAc)1 (LIdoA)1 (S)4 => (GlcA)2 (GlcN)1 (GlcNAc)1 (LIdoA)1 (S)3. G13034 + H2O <=> G13035 + Sulfate (R07812, EC 3.1.6.13). Catalysed by iduronate 2-sulfatase: IDS (103895668).
3) (GlcA)2 (GlcN)1 (GlcNAc)1 (LIdoA)1 (S)3 => (GlcA)2 (GlcN)1 (GlcNAc)1 (S)3. G13035 + H2O <=> G13036 + L-Iduronic acid (R07813, EC 3.2.1.76). Catalysed by L-iduronidase: IDUA (103895131).
4) (GlcA)2 (GlcN)1 (GlcNAc)1 (S)3 => (GlcA)2 (GlcN)1 (GlcNAc)1 (S)2. G13036 + H2O <=> G13037 + Sulfate (R07814, EC 3.10.1.1). Catalysed by N-sulfoglucosamine sulfohydrolase: SGSH (103896905).
5) (GlcA)2 (GlcN)1 (GlcNAc)1 (S)2 => (GlcA)2 (GlcNAc)2 (S)2. Acetyl-CoA + G13037 <=> CoA + G13038 (R07815, EC 2.3.1.78). Catalysed by heparan-alpha-glucosaminide N-acetyltransferase: HGSNAT (103894296).
6) (GlcA)2 (GlcNAc)2 (S)2 => (GlcA)2 (GlcNAc)1 (S)2. G13038 + H2O <=> G13039 + N-Acetyl-D-glucosamine (R07816, EC 3.2.1.50). Catalysed by alpha-N-acetylglucosaminidase: NAGLU (103902263).
7) (GlcA)2 (GlcNAc)1 (S)2 => (GlcA)2 (GlcNAc)1 (S)1. Reaction R07817.
8) (GlcA)2 (GlcNAc)1 (S)1 => (GlcA)1 (GlcNAc)1 (S)1. G13040 + H2O <=> G09660 + D-Glucuronate (R07818, EC 3.2.1.31). Catalysed by beta-glucuronidase: GUSB (103905879).
9) (GlcA)1 (GlcNAc)1 (S)1 => (GlcA)1 (GlcNAc)1. G09660 + H2O <=> G02632 + Sulfate (R07819, EC 3.1.6.14). Catalysed by N-acetylglucosamine-6-sulfatase: GNS (103900437).

Reaction sequence 2 (genes listed for only part of it):
1) Keratan sulfate => (Gal)2 (GlcNAc)2 (S)3. Reaction R07805.
2) (Gal)2 (GlcNAc)2 (S)3 => (Gal)2 (GlcNAc)2 (S)2. G01945 + H2O <=> G01977 + Sulfate (R07806, EC 3.1.6.4). Catalysed by N-acetylgalactosamine-6-sulfatase: GALNS (103893827).
3) (Gal)2 (GlcNAc)2 (S)2 => (Gal)1 (GlcNAc)2 (S)2. G01977 + H2O <=> G13073 + D-Galactose (R07807, EC 3.2.1.23). Catalysed by beta-galactosidase: GLB1 (103908126).
4) (Gal)1 (GlcNAc)2 (S)2 => (Gal)1 (GlcNAc)2 (S)1. G13073 + H2O <=> G13074 + Sulfate (R07808, EC 3.1.6.14). Catalysed by N-acetylglucosamine-6-sulfatase: GNS.
5) (Gal)1 (GlcNAc)2 (S)1 => (Gal)1 (GlcNAc)1 (S)1. G13074 + H2O <=> G01391 + N-Acetyl-D-glucosamine (R07809, EC 3.2.1.52). Catalysed by hexosaminidase: HEXA (103898624), HEXB (103899464).
* Alternative to steps 4-5: (Gal)1 (GlcNAc)2 (S)2 => (Gal)1 (GlcNAc)1 (S)1. G13073 + H2O <=> G01391 + N-Acetyl-D-glucosamine 6-sulfate (R07810, EC 3.2.1.52). Catalysed by hexosaminidase: HEXA, HEXB.

Reaction sequence 3 (genes listed for only part of it):
1) Dermatan sulfate => (GalNAc)2 (GlcA)1 (LIdoA)1 (S)3. Reaction R07820.
2) (GalNAc)2 (GlcA)1 (LIdoA)1 (S)3 => (GalNAc)2 (GlcA)1 (LIdoA)1 (S)2. G13041 + H2O <=> G13042 + Sulfate (R07821, EC 3.1.6.13). Catalysed by iduronate 2-sulfatase: IDS.
3) (GalNAc)2 (GlcA)1 (LIdoA)1 (S)2 => (GalNAc)2 (GlcA)1 (S)2. G13042 + H2O <=> G12336 + L-Iduronic acid (R07822, EC 3.2.1.76). Catalysed by L-iduronidase: IDUA.
4) (GalNAc)2 (GlcA)1 (S)2 => (GalNAc)2 (GlcA)1 (S)1. G12336 + H2O <=> G13043 + Sulfate (R07823, EC 3.1.6.12). Catalysed by arylsulfatase B: ARSB (103899793).
5) (GalNAc)2 (GlcA)1 (S)1 => DWA-2. G13043 + H2O <=> DWA-2 + N-Acetylgalactosamine (R07824, EC 3.2.1.35). Catalysed by hyaluronoglucosaminidase: HYAL3 (103895241), 103898257, SPAM1 (103905204), HYAL4 (103905257), 103905258.

Further reactions:
* (GalNAc)2 (GlcA)1 (S)2 => DWA-2. G12336 + H2O <=> DWA-2 + N-Acetylgalactosamine 4-sulfate (R07825, EC 3.2.1.35). Catalysed by hyaluronoglucosaminidase: HYAL3, 103898257, SPAM1, HYAL4, 103905258.
* Hyaluronic acid => (GlcA)2 (GlcNAc)2. Hyaluronic acid + H2O <=> Hyaluronic acid + G00526 (R10905, EC 3.2.1.35). Catalysed by hyaluronoglucosaminidase: HYAL3, 103898257, SPAM1, HYAL4, 103905258.
* (GlcA)2 (GlcNAc)2 => (GlcA)1 (GlcNAc)2. G00526 + H2O <=> G00711 + D-Glucuronate (R10830, EC 3.2.1.31). Catalysed by beta-glucuronidase: GUSB.

The pathway described above: Glycosaminoglycan degradation - Aptenodytes forsteri (emperor penguin)
KEGG pathway afor00531
Class: Metabolism > Glycan biosynthesis and metabolism

Modules complete in this genome:
* Dermatan sulfate degradation (M00076)
* Chondroitin sulfate degradation (M00077)
* Heparan sulfate degradation (M00078)
* Keratan sulfate degradation (M00079)
